# ARMH4
Organism: Homo sapiens
Evidence: text mining, prediction, high-throughput screens or automatic expansion of pathway diagrams; not curated as such by hand
Identifier: Q86TY3
Protein name: Armadillo-like helical domain-containing protein 4

Text-mined or predicted regulation:
1. Transcription factors without a cited paper, each regulates transcription of ARMH4: BACH1, CEBPA, CTCF, EGR1, FOS, FOXA1, FOXP1, GATA3, HNF4A, MITF, STAT1, TAL1, TFAP2C, VDR [PAZAR, DoRothEA confidence D]